KCNS3: predicted functional interactions
Reactome functional interaction network. Organism: Homo sapiens.

- KCNS3 has a predicted functional interaction (classifier score) with KCNA3 (0.89), KCNA6 (0.89), KCNA7 (0.89), KCNB1 (0.93), KCNB2 (0.96), KCNC2 (0.89), KCNQ5 (0.91).